Organism: Oropetium thomaeum
Source: MapMan bin assignment (PLAZA 5.0)

Genes assigned to this bin (41):
Ot_Chr4_g23636, Ot_Chr2_g10765, Ot_Chr5_gn36483, Ot_Chr3_g07285, Ot_Chr2_g06113, Ot_Chr1_g18869, Ot_Chr2_g10677, Ot_Chr9_g23204, Ot_Chr2_g10761, Ot_Chr1_g09347, Ot_Chr3_g12365, Ot_Chr10_gn30126, Ot_Chr4_gn35074, Ot_Chr4_gn35597, Ot_Chr2_g06739, Ot_Un127_gn40049, Ot_Chr1_gn30821, Ot_Chr4_gn35592, Ot_Chr1_g19997, Ot_Chr2_g26208, Ot_Chr5_gn35964, Ot_Chr9_g14594, Ot_Chr3_gn34303, Ot_Chr5_gn35992, Ot_Chr5_g03261,
Ot_Chr3_gn33635, Ot_Chr2_g17482, Ot_Chr1_g04262, Ot_Chr7_g24486, Ot_Chr5_gn36662, Ot_Chr2_gn32901, Ot_Chr4_gn35081, Ot_Un1_g16478, Ot_Chr3_g06978, Ot_Chr1_gn31598, Ot_Chr3_g19439, Ot_Chr3_gn33646, Ot_Chr6_g24348, Ot_Chr4_g00121, Ot_Chr6_g12171, Ot_Chr2_g10763

MapMan bin: Solute transport > primary active transport > ABC superfamily > ABC2 family > subfamily ABCG transporter
Identifier: 24.1.3.2.2
Parent bin: Solute transport > primary active transport > ABC superfamily > ABC2 family
